Gut microbiome atlas model msp_0739c: Pentose phosphate pathway
Organism: Prevotella timonensis (metagenomic species pangenome msp_0739c)
12 reactions.
The model file names no subsystems; reactions are grouped by the subsystem or pathway that their identifiers have in BiGG, VMH, KEGG or MetaCyc, so a group may be only a fragment of its pathway.

1. ATP:D-ribose 5-phosphotransferase (rxn00772), EC 2.7.1.15
   ATP + D-Ribose → ADP + ribose-5-phosphate  (cytosol)

2. ATP:D-ribose-5-phosphate pyrophosphotransferase (rxn00770), EC 2.7.6.1
   ATP + ribose-5-phosphate → AMP + PRPP  (cytosol)

3. D-Ribose-5-phosphate ketol-isomerase (rxn00777), EC 5.3.1.6
   ribose-5-phosphate ⇌ D-Ribulose5-phosphate  (cytosol)

4. D-Ribulose-5-phosphate 3-epimerase (rxn01116), EC 5.1.3.1
   D-Ribulose5-phosphate ⇌ D-Xylulose5-phosphate  (cytosol)

5. D-Ribose 1,5-phosphomutase (rxn00778), EC 5.4.2.2, 5.4.2.7
   Ribose 1-phosphate ⇌ ribose-5-phosphate  (cytosol)

6. 2-Deoxy-D-ribose-5-phosphate acetaldehyde-lyase (rxn00784), EC 4.1.2.4
   deoxyribose-5-phosphate ⇌ Acetaldehyde + Glyceraldehyde3-phosphate  (cytosol)

7. Sedoheptulose-7-phosphate:D-glyceraldehyde-3-phosphate (rxn01200), EC 2.2.1.1
   Glyceraldehyde3-phosphate + Sedoheptulose7-phosphate → ribose-5-phosphate + D-Xylulose5-phosphate  (cytosol)

8. D-Glucono-1,5-lactone lactonohydrolase (rxn01107), EC 3.1.1.17
   H2O + Gluconolactone → H+ + GLCN  (cytosol)

9. beta-D-Glucose-6-phosphate:NADP+ 1-oxoreductase (rxn01975), EC 1.1.1.49
   NADP + beta-D-Glucose 6-phosphate ⇌ NADPH + H+ + 6-phospho-D-glucono-1-5-lactone  (cytosol)

10. 6-Phospho-D-glucono-1,5-lactone lactonohydrolase (rxn01476), EC 3.1.1.31
   H2O + 6-phospho-D-glucono-1-5-lactone → H+ + 6-Phospho-D-gluconate  (cytosol)

11. Deoxyribokinase (rxn01987), EC 2.7.1.15
   ADP + deoxyribose-5-phosphate ⇌ ATP + Thyminose  (cytosol)

12. glyceraldehyde ferredoxin oxidoreductase (rxn14108), EC 1.2.7.5
   H2O + D-Glyceraldehyde + Oxidizedferredoxin ⇌ H+ + Glycerate + Reducedferredoxin  (cytosol)